L-proline degradation into L-glutamate in Sphingopyxis fribergensis

Class: Amino-acid degradation. Proteins placed by automatic annotation (unreviewed entries).

Sub-pathway: L-glutamate from L-proline
Step 2 of 2: L-glutamate gamma-semialdehyde dehydrogenase (EC 1.2.1.88); proline dehydrogenase (EC 1.5.5.2). Genes: putA (SKP52_21985, A0A0A7PPU3)
  L-glutamate 5-semialdehyde + NAD(+) + H2O = L-glutamate + NADH + 2 H(+) [RHEA:30235]
  L-proline + a quinone = (S)-1-pyrroline-5-carboxylate + a quinol + H(+) [RHEA:23784]
